Homologous recombination - Corynebacterium zhongnanshanii
KEGG pathway czo03440
Organism: Corynebacterium zhongnanshanii (Prokaryotes > Bacteria > Actinomycetota > Corynebacterium)
Derived from the reference map by orthology, which does not show that the pathway is active here.
Class: Genetic Information Processing > Replication and repair

## Genes
  IAU67_00205: single-stranded DNA-binding protein [K03111]
  IAU67_02545: single-stranded DNA-binding protein [K03111]
  recF (IAU67_00015): DNA replication/repair protein RecF [K03629]
  recO (IAU67_02895): DNA repair protein RecO [K03584]
  recR (IAU67_09570): recombination protein RecR [K06187]
  recA (IAU67_05105): recombinase RecA [K03553]
  polA (IAU67_03705): DNA polymerase I [K02335; EC 2.7.7.7]
  ruvA (IAU67_04810): Holliday junction branch migration protein RuvA [K03550]
  ruvB (IAU67_04805): Holliday junction branch migration DNA helicase RuvB [K03551; EC 5.6.2.4]
  ruvC (IAU67_04815): crossover junction endodeoxyribonuclease RuvC [K01159; EC 3.1.21.10]
  IAU67_00675: putative DNA binding domain-containing protein [K03655; EC 5.6.2.4]
  IAU67_05540: ATP-dependent DNA helicase RecG [K03655; EC 5.6.2.4]
  dnaE (IAU67_03490): DNA polymerase III subunit alpha [K02337; EC 2.7.7.7]
  dnaN (IAU67_00010): DNA polymerase III subunit beta [K02338; EC 2.7.7.7]
  IAU67_09580: DNA polymerase III subunit gamma and tau [K02343; EC 2.7.7.7]
  holA (IAU67_02740): DNA polymerase III subunit delta [K02340; EC 2.7.7.7]
  IAU67_09260: DNA polymerase III subunit delta' [K02341; EC 2.7.7.7]
  IAU67_03520: BRCT domain-containing protein [K02342; EC 2.7.7.7]
  IAU67_05770: 3'-5' exonuclease [K02342; EC 2.7.7.7]
  IAU67_05945: 3'-5' exonuclease [K02342; EC 2.7.7.7]
  IAU67_08470: hypothetical protein [K02342; EC 2.7.7.7]
  IAU67_09545: DNA polymerase III subunit epsilon [K02342; EC 2.7.7.7]
  IAU67_04620: primosomal protein N' [K04066; EC 5.6.2.4]
